Organism: Phyllostachys edulis
Source: MapMan bin assignment (PLAZA 5.0)

Genes assigned to this bin (1):
- PH02Gene18825

MapMan bin: Protein translocation > chloroplast > inner envelope Sec2 post-import insertion system > component SecA2
Identifier: 23.1.4.1
Parent bin: Protein translocation > chloroplast > inner envelope Sec2 post-import insertion system
